Photosystem I in Tepidimonas taiwanensis LMG 22826

Genome GCF_020162115.1 (Betaproteobacteria); 1 of 17 orthologous groups present.

- Ycf37, Photosystem I assembly protein Ycf37, contains TPR repeats (COG5714): LCC91_RS02135 (WP_143897483.1, 198 aa)
Not found in this genome: PsaA (COG5701), PsaB (COG5702), PsaC (COG5703), PsaD (COG5704), PsaE (COG5705), PsaF (COG5706), PsaI (COG5707), PsaJ (COG5708), PsaK (COG5709), PsaL (COG5710), PsaM (COG5711), Ycf4 (COG5712), Ycf3 (COG5713), Ycf33 (COG5715), LHCA5 (COG5743), PsaX (COG5745)
